One subsystem of EMBL GEMs Bifidobacterium biavatii DSM 23969, a genome-scale metabolic model of Bifidobacterium biavatii DSM 23969: 64 reactions and 43 genes.
The model file names no subsystems; reactions are grouped by the subsystem or pathway that their identifiers have in BiGG, VMH, KEGG or MetaCyc, so a group may be only a fragment of its pathway.

1. 4-aminobenzoate synthase, EC 4.1.3.38
   4-amino-4-deoxychorismate => 4-Aminobenzoate + H+ + Pyruvate  (cytosol)
   Genes: WP_033492355.1

2. 1-deoxy-D-xylulose 5-phosphate synthase, EC 2.2.1.7
   Glyceraldehyde 3-phosphate + H+ + Pyruvate => CO2 + 1-deoxy-D-xylulose 5-phosphate  (cytosol)
   Genes: WP_033492371.1

3. 1-deoxy-D-xylulose reductoisomerase, EC 1.1.1.267
   1-deoxy-D-xylulose 5-phosphate + H+ + NADPH => 2-C-methyl-D-erythritol 4-phosphate + NADP+  (cytosol)
   Genes: WP_033493119.1

4. 2-C-methyl-D-erythritol 4-phosphate cytidylyltransferase, EC 2.7.7.60
   2-C-methyl-D-erythritol 4-phosphate + CTP + H+ => 4-(cytidine 5'-diphospho)-2-C-methyl-D-erythritol + Diphosphate  (cytosol)
   Genes: WP_081892147.1

5. 4-(cytidine 5'-diphospho)-2-C-methyl-D-erythritol kinase, EC 2.7.1.148
   4-(cytidine 5'-diphospho)-2-C-methyl-D-erythritol + ATP => 2-phospho-4-(cytidine 5'-diphospho)-2-C-methyl-D-erythritol + ADP + H+  (cytosol)
   Genes: WP_081892184.1

6. 2-C-methyl-D-erythritol 2,4-cyclodiphosphate synthase, EC 4.6.1.12
   2-phospho-4-(cytidine 5'-diphospho)-2-C-methyl-D-erythritol => 2-C-methyl-D-erythritol 2,4-cyclodiphosphate + CMP  (cytosol)
   Genes: WP_033494888.1

7. 2C-methyl-D-erythritol 2,4 cyclodiphosphate dehydratase
   2-C-methyl-D-erythritol 2,4-cyclodiphosphate + NADH => 1-hydroxy-2-methyl-2-(E)-butenyl 4-diphosphate + H2O + NAD+  (cytosol)
   Genes: WP_033493121.1

8. 1-hydroxy-2-methyl-2-(E)-butenyl 4-diphosphate reductase (dmpp), EC 1.17.1.2
   H+ + 1-hydroxy-2-methyl-2-(E)-butenyl 4-diphosphate + NADH => Dimethylallyl diphosphate + H2O + NAD+  (cytosol)
   Genes: WP_033494767.1 or WP_033494870.1

9. Dimethylallyltranstransferase, EC 2.5.1.1
   Dimethylallyl diphosphate + Isopentenyl diphosphate => Geranyl diphosphate + Diphosphate  (cytosol)

10. Geranyltranstransferase, EC 2.5.1.10
   Geranyl diphosphate + Isopentenyl diphosphate => Farnesyl diphosphate + Diphosphate  (cytosol)

11. Octaprenyl pyrophosphate synthase, EC 2.5.1.90
   Farnesyl diphosphate + 5 Isopentenyl diphosphate => All-trans-Octaprenyl diphosphate + 5 Diphosphate  (cytosol)
   Genes: WP_033492049.1

12. 1,4-dihydroxy-2-naphthoate octaprenyltransferase
   1,4-Dihydroxy-2-naphthoate + All-trans-Octaprenyl diphosphate => 2-Demethylmenaquinone 8 + CO2 + H+ + Diphosphate  (cytosol)
   Genes: WP_033495422.1

13. 1-hydroxy-2-methyl-2-(E)-butenyl 4-diphosphate reductase (ipdp), EC 1.17.1.2
   H+ + 1-hydroxy-2-methyl-2-(E)-butenyl 4-diphosphate + NADH => H2O + Isopentenyl diphosphate + NAD+  (cytosol)
   Genes: WP_033494767.1 or WP_033494870.1

14. Thiazole phosphate synthesis
   ATP + L-Cysteine + 1-deoxy-D-xylulose 5-phosphate + L-Tyrosine => 4-Methyl-5-(2-phosphoethyl)-thiazole + L-Alanine + AMP + CO2 + H+ + H2O + Diphosphate + 4-Hydroxy-benzyl alcohol  (cytosol)
   Genes: WP_033492650.1 or WP_081892302.1

15. Thiamine-phosphate diphosphorylase, EC 2.5.1.3
   2-Methyl-4-amino-5-hydroxymethylpyrimidine diphosphate + 4-Methyl-5-(2-phosphoethyl)-thiazole + H+ => Diphosphate + Thiamin monophosphate  (cytosol)
   Genes: WP_033495166.1

16. Thiamine-phosphate kinase, EC 2.7.4.16
   ATP + Thiamin monophosphate => ADP + Thiamine diphosphate  (cytosol)

17. Acidphosphatase, EC 3.1.3.2
   2 H2O + Thiamine diphosphate => H+ + 2 Phosphate + Thiamin  (cytosol)

18. S-adenosylmethione:2-demthylmenaquinole methyltransferase (menaquinone 8), EC 2.1.1.163
   2-Demethylmenaquinol 8 + S-Adenosyl-L-methionine => S-Adenosyl-L-homocysteine + H+ + Menaquinol 8  (cytosol)

19. 4-amino-2-methyl-5-phosphomethylpyrimidine synthetase
   5-amino-1-(5-phospho-D-ribosyl)imidazole + H2O + NAD+ => 4-Amino-2-methyl-5-phosphomethylpyrimidine + 2 Formate + 3 H+ + NADH  (cytosol)
   Genes: WP_033495164.1

20. Phosphomethylpyrimidine kinase, EC 2.7.4.7
   4-Amino-2-methyl-5-phosphomethylpyrimidine + ATP => 2-Methyl-4-amino-5-hydroxymethylpyrimidine diphosphate + ADP  (cytosol)
   Genes: WP_033495166.1 or WP_081892234.1

21. 3,4-Dihydroxy-2-butanone-4-phosphate synthase, EC 4.1.99.12
   D-Ribulose 5-phosphate => 3,4-dihydroxy-2-butanone 4-phosphate + Formate + H+  (cytosol)
   Genes: WP_081891841.1

22. Riboflavin synthase, EC 2.5.1.78
   4-(1-D-Ribitylamino)-5-aminouracil + 3,4-dihydroxy-2-butanone 4-phosphate => 6,7-Dimethyl-8-(1-D-ribityl)lumazine + 2 H2O + Phosphate  (cytosol)
   Genes: WP_033492899.1 or (WP_033492896.1 and WP_033492899.1)

23. Riboflavin synthase, EC 2.5.1.9
   2 6,7-Dimethyl-8-(1-D-ribityl)lumazine => 4-(1-D-Ribitylamino)-5-aminouracil + Riboflavin  (cytosol)
   Genes: WP_033492896.1 or WP_033492899.1 or (WP_033492896.1 and WP_033492899.1)

24. Riboflavin kinase, EC 2.7.1.26
   ATP + Riboflavin => ADP + FMN + H+  (cytosol)
   Genes: WP_033492614.1

25. FMN adenylyltransferase, EC 2.7.7.2
   ATP + FMN + H+ => FAD + Diphosphate  (cytosol)

26. FMN reductase, EC 1.5.1.39
   FMN + H+ + NADPH => Reduced FMN + NADP+  (cytosol)
   Genes: WP_081891905.1

27. Dihydrofolate synthase, EC 6.3.2.17
   ATP + Dihydropteroate + L-Glutamate => ADP + 7,8-Dihydrofolate + H+ + Phosphate  (cytosol)
   Genes: WP_033494882.1

28. Dihydrofolate reductase, EC 1.5.1.3
   7,8-Dihydrofolate + H+ + NADPH <=> NADP+ + 5,6,7,8-Tetrahydrofolate  (cytosol)
   Genes: WP_033495353.1

29. Erythrose 4-phosphate dehydrogenase, EC 1.2.1.72
   D-Erythrose 4-phosphate + H2O + NAD+ <=> 4-Phospho-D-erythronate + 2 H+ + NADH  (cytosol)

30. Erythronate 4-phosphate (4per) dehydrogenase, EC 1.1.1.290
   4-Phospho-D-erythronate + NAD+ <=> H+ + NADH + 2-Oxo-3-hydroxy-4-phosphobutanoate  (cytosol)

31. O-Phospho-4-hydroxy-L-threonine:2-oxoglutarate aminotransferase, EC 2.6.1.52
   L-Glutamate + 2-Oxo-3-hydroxy-4-phosphobutanoate <=> 2-Oxoglutarate + O-Phospho-4-hydroxy-L-threonine  (cytosol)
   Genes: WP_033495343.1

32. 4-Hydroxy-L-threonine synthase, EC 4.2.3.1
   H2O + O-Phospho-4-hydroxy-L-threonine => 4-Hydroxy-L-threonine + Phosphate  (cytosol)
   Genes: WP_033493226.1

33. 4-Hydroxy-L-threonine kinase, EC 2.7.1
   4-Hydroxy-L-threonine + ATP => ADP + H+ + O-Phospho-4-hydroxy-L-threonine  (cytosol)

34. FAD reductase, EC 1.5.1.45
   FAD + H+ + NADH => FADH2 + NAD+  (cytosol)
   Genes: WP_033495162.1

35. Fe(III) reduction
   FADH2 + 2 Fe3+ => FAD + 2 Fe2+ + 2 H+  (cytosol)

36. GTP cyclohydrolase I, EC 3.5.4.16
   GTP + H2O => 2-Amino-4-hydroxy-6-(erythro-1,2,3-trihydroxypropyl)dihydropteridine triphosphate + Formate + H+  (cytosol)

37. Dihydroneopterin triphosphate pyrophosphatase, EC 3.6.1.67
   2-Amino-4-hydroxy-6-(erythro-1,2,3-trihydroxypropyl)dihydropteridine triphosphate + H2O => Dihydroneopterin monophosphate + H+ + Diphosphate  (cytosol)
   Genes: WP_051924041.1

38. Dihydroneopterin monophosphate dephosphorylase, EC 3.6.1.-
   Dihydroneopterin monophosphate + H2O => Dihydroneopterin + Phosphate  (cytosol)
   Genes: WP_051924041.1

39. GTP cyclohydrolase II (25drapp), EC 3.5.4.25
   GTP + 3 H2O => 2,5-Diamino-6-(ribosylamino)-4-(3H)-pyrimidinone 5'-phosphate + Formate + 2 H+ + Diphosphate  (cytosol)
   Genes: WP_081891841.1

40. Diaminohydroxyphosphoribosylaminopryrimidine deaminase (25drapp), EC 3.5.4.26
   2,5-Diamino-6-(ribosylamino)-4-(3H)-pyrimidinone 5'-phosphate + H+ + H2O => 5-Amino-6-(5'-phosphoribosylamino)uracil + Ammonium  (cytosol)
   Genes: WP_033492894.1

41. 5-amino-6-(5-phosphoribosylamino)uracil reductase, EC 1.1.1.193
   5-Amino-6-(5'-phosphoribosylamino)uracil + H+ + NADPH => 5-Amino-6-(5'-phosphoribitylamino)uracil + NADP+  (cytosol)
   Genes: WP_033492894.1

42. Pyrimidine phosphatase, EC 3.1.3.-
   5-Amino-6-(5'-phosphoribitylamino)uracil + H2O => 4-(1-D-Ribitylamino)-5-aminouracil + Phosphate  (cytosol)

43. GTP diphosphokinase, EC 2.7.6.5
   ATP + GTP => AMP + Guanosine 3'-diphosphate 5'-triphosphate + H+  (cytosol)
   Genes: WP_033492072.1 or WP_033494805.1

44. Guanosine 3'-diphosphate 5'-triphosphate 3'-diphosphatase, EC 3.1.7.2
   Guanosine 3'-diphosphate 5'-triphosphate + H2O => GTP + Diphosphate  (cytosol)

45. Hydroxyethylthiazole kinase, EC 2.7.1.50
   4-Methyl-5-(2-hydroxyethyl)-thiazole + ATP => 4-Methyl-5-(2-phosphoethyl)-thiazole + ADP + H+  (cytosol)
   Genes: WP_033495162.1

46. Hydroxymethylpyrimidine kinase (ATP), EC 2.7.1.49
   4-Amino-5-hydroxymethyl-2-methylpyrimidine + ATP => 4-Amino-2-methyl-5-phosphomethylpyrimidine + ADP + H+  (cytosol)
   Genes: WP_033495166.1 or WP_081892234.1

47. 3-methyl-2-oxobutanoate hydroxymethyltransferase, EC 2.1.2.11
   3-Methyl-2-oxobutanoate + H2O + 5,10-Methylenetetrahydrofolate => 2-Dehydropantoate + 5,6,7,8-Tetrahydrofolate  (cytosol)

48. 2-dehydropantoate 2-reductase, EC 1.1.1.169
   2-Dehydropantoate + H+ + NADPH => NADP+ + (R)-Pantoate  (cytosol)
   Genes: WP_033492367.1 or WP_033492678.1

49. Pantothenate synthase, EC 6.3.2.1
   Beta-Alanine + ATP + (R)-Pantoate => AMP + H+ + (R)-Pantothenate + Diphosphate  (cytosol)

50. Pantothenate kinase, EC 2.7.1.33
   ATP + (R)-Pantothenate => D-4'-Phosphopantothenate + ADP + H+  (cytosol)
   Genes: WP_033495895.1

51. NAD diphosphatase, EC 3.6.1.9
   H2O + NAD+ => AMP + 2 H+ + NMN  (cytosol)
   Genes: WP_033493151.1 or WP_081891943.1

52. Nicotinamide-nucleotide adenylyltransferase, EC 2.7.7.18
   ATP + H+ + NMN => NAD+ + Diphosphate  (cytosol)
   Genes: WP_051923817.1

53. NAD kinase, EC 2.7.1.23
   ATP + NAD+ => ADP + H+ + NADP+  (cytosol)
   Genes: WP_035138413.1

54. NAD nucleosidase, EC 3.5.1.-
   H2O + NAD+ => ADPribose + H+ + Nicotinamide  (cytosol)

55. Nicotinamidase, EC 3.5.1.19
   H2O + Nicotinamide => Nicotinate + Ammonium  (cytosol)
   Genes: WP_033493639.1

56. Nicotinic acid mononucleotide pyrophosphorylase, EC 6.3.4.21
   ATP + H2O + Nicotinate + 5-Phospho-alpha-D-ribose 1-diphosphate => ADP + Nicotinate D-ribonucleotide + Phosphate + Diphosphate  (cytosol)
   Genes: WP_033494553.1

57. NAD synthase (nh3), EC 6.3.1.5
   ATP + Deamino-NAD+ + Ammonium => AMP + H+ + NAD+ + Diphosphate  (cytosol)
   Genes: WP_033492079.1

58. Naphthoate synthase, EC 4.1.3.36
   O-Succinylbenzoyl-CoA => CoA + 1,4-Dihydroxy-2-naphthoate  (cytosol)

59. Phosphopantothenoylcysteine decarboxylase, EC 4.1.1.36
   N-((R)-4-Phosphopantothenoyl)-L-cysteine + H+ => CO2 + Pantetheine 4'-phosphate  (cytosol)

60. Pantetheine-phosphate adenylyltransferase, EC 2.7.7.3
   ATP + H+ + Pantetheine 4'-phosphate => Dephospho-CoA + Diphosphate  (cytosol)
   Genes: WP_033494715.1

61. Dephospho-CoA kinase, EC 2.7.1.24
   ATP + Dephospho-CoA => ADP + CoA + H+  (cytosol)
   Genes: WP_033494755.1

62. Ribosylnicotinamide kinase, EC 2.7.1.22
   ATP + N Ribosylnicotinamide C11H15N2O5 => ADP + H+ + NMN  (cytosol)
   Genes: WP_051923817.1

63. Pyridoxine 5-phosphate phosphatase, EC 3.1.3.74
   H2O + Pyridoxine 5'-phosphate => Phosphate + Pyridoxine  (cytosol)
   Genes: WP_081892413.1

64. Pyridoxine kinase, EC 2.7.1.35
   ATP + Pyridoxine => ADP + H+ + Pyridoxine 5'-phosphate  (cytosol)

Genes: WP_033493226.1, WP_033492355.1, WP_033495164.1, WP_033492894.1, WP_081892184.1, WP_081891841.1, WP_033495353.1, WP_033494882.1, WP_033495422.1, WP_033494767.1, WP_033494870.1, WP_051924041.1, WP_033494755.1, WP_033492367.1, WP_033492678.1, WP_033493119.1, WP_033492371.1, WP_033495162.1, WP_081891905.1, WP_033492072.1, WP_033494805.1, WP_033495166.1, WP_081892234.1, WP_033493121.1, WP_033494888.1, WP_081892147.1, WP_033493151.1, WP_081891943.1, WP_035138413.1, WP_033492079.1, WP_033494553.1, WP_051923817.1, WP_033493639.1, WP_033492049.1, WP_033495343.1, WP_081892413.1, WP_033495895.1, WP_033494715.1, WP_033492614.1, WP_033492899.1, WP_033492896.1, WP_033492650.1, WP_081892302.1

Subsystem: Cofactor and Prosthetic Group Biosynthesis